L-isoleucine biosynthesis in Streptomyces pactum

Class: Amino-acid biosynthesis. Proteins placed by automatic annotation (unreviewed entries).

Sub-pathway: 2-oxobutanoate from pyruvate
Step 1 of 3: (R)-citramalate synthase (EC 2.3.3.21). Genes: B1H29_10975 (A0A1S6J6H6)
  pyruvate + acetyl-CoA + H2O = (3R)-citramalate + CoA + H(+) [RHEA:19045]

Sub-pathway: L-isoleucine from 2-oxobutanoate
Step 1 of 4: acetolactate synthase (EC 2.2.1.6). Genes: B1H29_11070 (A0A1S6J6K0), B1H29_11065 (A0A1S6J6K3)
  2 pyruvate + H(+) = (2S)-2-acetolactate + CO2 [RHEA:25249]
Step 2 of 4: ketol-acid reductoisomerase (NADP(+)) (EC 1.1.1.86); ketol-acid reductoisomerase [NAD(P)(+)] (EC 1.1.1.383). Genes: ilvC (B1H29_11060, A0A1S6J6M7)
  (2R)-2,3-dihydroxy-3-methylbutanoate + NADP(+) = (2S)-2-acetolactate + NADPH + H(+) [RHEA:22068]
  (2R,3R)-2,3-dihydroxy-3-methylpentanoate + NADP(+) = (S)-2-ethyl-2-hydroxy-3-oxobutanoate + NADPH + H(+) [RHEA:13493]
Step 3 of 4: dihydroxy-acid dehydratase (EC 4.2.1.9). Genes: ilvD (B1H29_16385, A0A1S6J969)
  (2R)-2,3-dihydroxy-3-methylbutanoate = 3-methyl-2-oxobutanoate + H2O [RHEA:24809]
  (2R,3R)-2,3-dihydroxy-3-methylpentanoate = (S)-3-methyl-2-oxopentanoate + H2O [RHEA:27694]
Step 4 of 4: branched-chain-amino-acid transaminase (EC 2.6.1.42). Genes: B1H29_11015 (A0A1S6J6I9)
  L-isoleucine + 2-oxoglutarate = (S)-3-methyl-2-oxopentanoate + L-glutamate [RHEA:24801]
  L-valine + 2-oxoglutarate = 3-methyl-2-oxobutanoate + L-glutamate [RHEA:24813]
  L-leucine + 2-oxoglutarate = 4-methyl-2-oxopentanoate + L-glutamate [RHEA:18321]
